MapMan bin: Coenzyme metabolism > iron-sulfur cluster assembly machinery > mitochondrial ISC system > transfer phase
Species: Lactuca sativa
Database: MapMan bin assignment (PLAZA 5.0)
Identifier: 7.11.2.2
Parent bin: Coenzyme metabolism > iron-sulfur cluster assembly machinery > mitochondrial ISC system
Child terms with annotated genes: Coenzyme metabolism > iron-sulfur cluster assembly machinery > mitochondrial ISC system > transfer phase > scaffold protein (ISC-A) (1); Coenzyme metabolism > iron-sulfur cluster assembly machinery > mitochondrial ISC system > transfer phase > scaffold protein (NFU4/5) (1); Coenzyme metabolism > iron-sulfur cluster assembly machinery > mitochondrial ISC system > transfer phase > assembly factor (INDL) (1); Coenzyme metabolism > iron-sulfur cluster assembly machinery > mitochondrial ISC system > transfer phase > assembly factor (IBA57) (2); Coenzyme metabolism > iron-sulfur cluster assembly machinery > mitochondrial ISC system > transfer phase > chaperone (HSCA) (2); Coenzyme metabolism > iron-sulfur cluster assembly machinery > mitochondrial ISC system > transfer phase > chaperone (HSCB) (1)

Coenzyme metabolism > iron-sulfur cluster assembly machinery > mitochondrial ISC system > transfer phase > scaffold protein (ISC-A) (1):
Lsat_1_v5_gn_8_24141

Coenzyme metabolism > iron-sulfur cluster assembly machinery > mitochondrial ISC system > transfer phase > scaffold protein (NFU4/5) (1):
Lsat_1_v5_gn_2_104981

Coenzyme metabolism > iron-sulfur cluster assembly machinery > mitochondrial ISC system > transfer phase > assembly factor (INDL) (1):
Lsat_1_v5_gn_5_186520

Coenzyme metabolism > iron-sulfur cluster assembly machinery > mitochondrial ISC system > transfer phase > assembly factor (IBA57) (2):
- Lsat_1_v5_gn_3_3920
- Lsat_1_v5_gn_3_76480

Coenzyme metabolism > iron-sulfur cluster assembly machinery > mitochondrial ISC system > transfer phase > chaperone (HSCA) (2):
Lsat_1_v5_gn_5_110901 Lsat_1_v5_gn_9_113681

Coenzyme metabolism > iron-sulfur cluster assembly machinery > mitochondrial ISC system > transfer phase > chaperone (HSCB) (1):
Lsat_1_v5_gn_6_34681
